MapMan bin: Protein translocation > peroxisome > PEX19 insertion system
Species: Helianthus annuus
Database: MapMan bin assignment (PLAZA 5.0)
Identifier: 23.4.2
Parent bin: Protein translocation > peroxisome
Child terms with annotated genes: Protein translocation > peroxisome > PEX19 insertion system > chaperone component PEX19 (2); Protein translocation > peroxisome > PEX19 insertion system > membrane anchor component PEX3 (1); Protein translocation > peroxisome > PEX19 insertion system > PEX3-recruiting component PEX16 (2)

Protein translocation > peroxisome > PEX19 insertion system > chaperone component PEX19 (2):
- HanXRQChr03g0088551
- HanXRQChr06g0164361

Protein translocation > peroxisome > PEX19 insertion system > membrane anchor component PEX3 (1):
HanXRQChr05g0144521

Protein translocation > peroxisome > PEX19 insertion system > PEX3-recruiting component PEX16 (2):
- HanXRQChr04g0121731
- HanXRQChr06g0169351
